MapMan bin: Phytohormone action > auxin > transport > polar auxin transport > auxin transporter (PIN)
Species: Malus domestica
Database: MapMan bin assignment (PLAZA 5.0)
Identifier: 11.2.4.1.1
Parent bin: Phytohormone action > auxin > transport > polar auxin transport

Genes assigned to this bin (13):
MD04G1205100, MD04G1243800, MD06G1226800, MD09G1047300, MD10G1014300, MD12G1095100, MD12G1259500, MD13G1025300, MD13G1239200, MD14G1090900, MD14G1236300, MD16G1027900, MD16G1244500
